L-glutamate degradation XI (reductive Stickland reaction) in Minicystis rosea
Subsystem of Minicystis-rosea (paromita98/RECONSTRUCTION-OF-GENOME-SCALE-METABOLIC-MODEL), a genome-scale metabolic model of Minicystis rosea. It holds 10 reactions and 15 genes.

1. L-Glutamate:NAD+ oxidoreductase (deaminating), EC 1.4.1.3
   H2O + NAD + L-Glutamate <-> H+ + NH3 + NADH + 2-Oxoglutarate  (cytosol)
   Genes: NZ_CP016211_1_7954315_7953320

2. (S)-alpha-hydroxyglutarate dehydrogenase, EC 1.1.1.399
   NAD + (S)-2-Hydroxyglutarate <-> H+ + NADH + 2-Oxoglutarate  (cytosol)
   Genes: NZ_CP016211_1_15123232_15122030

3. rxn11732, EC 1.1.1.399
   NAD + 2-Hydroxyglutarate <-> H+ + NADH + 2-Oxoglutarate  (cytosol)
   Genes: NZ_CP016211_1_15123232_15122030

4. KETOGLUTREDUCT-RXN, EC 1.1.1.399
   NAD + (R)-2-Hydroxyglutarate <-> H+ + NADH + 2-Oxoglutarate  (cytosol)
   Genes: NZ_CP016211_1_15123232_15122030

5. Butyryl-CoA dehydrogenase (Etf complex), EC 1.3.1.109
   2 NADH + Crotonyl-CoA + 2 Oxidizedferredoxin -> 2 NAD + Butyryl-CoA + 2 Reducedferredoxin  (cytosol)
   Genes: NZ_CP016211_1_10260505_10259369 or NZ_CP016211_1_10947486_10946278 or NZ_CP016211_1_11441501_11442628 or NZ_CP016211_1_12069918_12068788 or NZ_CP016211_1_12903599_12902478 or NZ_CP016211_1_13009530_13008382 or NZ_CP016211_1_13296540_13297664 or NZ_CP016211_1_14079093_14080229 or NZ_CP016211_1_1888611_1889738 or NZ_CP016211_1_2004127_2005248 or NZ_CP016211_1_8252097_8253245

6. Butanoyl-CoA:acetate CoA-transferase, EC 2.8.3.1, 2.8.3.8
   Acetate + Butyryl-CoA <-> Acetyl-CoA + Butyrate  (cytosol)
   Genes: NZ_CP016211_1_7473151_7472519 and NZ_CP016211_1_7473909_7473172

7. Acetoacetyl-CoA:acetate CoA-transferase, EC 2.8.3.1, 2.8.3.8
   Acetate + Acetoacetyl-CoA <-> Acetyl-CoA + Acetoacetate  (cytosol)
   Genes: NZ_CP016211_1_7473151_7472519 and NZ_CP016211_1_7473909_7473172

8. 3-hydroxy-5-oxohexanoyl-CoA:acetate CoA-transferase, EC 2.8.3.1, 2.8.3.8
   H+ + Acetyl-CoA + 3-Hydroxy-5-oxohexanoate <-> Acetate + 3-Hydroxy-5-oxohexanoyl-CoA  (cytosol)
   Genes: NZ_CP016211_1_7473151_7472519 and NZ_CP016211_1_7473909_7473172

9. Acyl-CoA:acetate CoA-transferase, EC 2.8.3.1, 2.8.3.8
   Acetate + Acyl-CoA -> H+ + Acetyl-CoA + Alkanate  (cytosol)
   Genes: NZ_CP016211_1_7473151_7472519 and NZ_CP016211_1_7473909_7473172

10. Acetyl-CoA:hexanoate-CoA transferase, EC 2.8.3.1, 2.8.3.8
   Acetyl-CoA + Hexanoate <-> Acetate + Hexanoyl-CoA  (cytosol)
   Genes: NZ_CP016211_1_7473151_7472519 and NZ_CP016211_1_7473909_7473172